D-erythroascorbate biosynthesis in Penicillium rubens Wisconsin 54-1255

Class: Cofactor biosynthesis. Proteins placed by automatic annotation (unreviewed entries).

Sub-pathway: dehydro-D-arabinono-1,4-lactone from D-arabinose
Step 2 of 2: D-arabinono-1,4-lactone oxidase (EC 1.1.3.37). Genes: Pc16g13180 (B6HAK9)
  D-arabinono-1,4-lactone + O2 = dehydro-D-arabinono-1,4-lactone + H2O2 + H(+) [RHEA:23756]
